ORGLA07G0171300 targets (part 3 of 6)
Oryza glaberrima, PlantRegMap

Genes with the motif in their promoter, continued:
ORGLA11G0203600, ORGLA08G0062200, EPlOGLG00000032722, EPlOGLG00000001947, ORGLA01G0199600, EPlOGLG00000021363, EPlOGLG00000019544, ORGLA02G0194500, EPlOGLG00000021347, ORGLA02G0274000, ORGLA03G0046200, ORGLA03G0329500, EPlOGLG00000019740, ORGLA03G0319000, EPlOGLG00000008005, ORGLA01G0382300, ORGLA12G0144600, ORGLA05G0193900, ORGLA06G0251800, ORGLA05G0063700, EPlOGLG00000001171, ORGLA06G0291500, ORGLA03G0379000, ORGLA11G0146600, ORGLA01G0251400,
ORGLA07G0100400, ORGLA07G0098400, ORGLA04G0083200, ORGLA03G0033200, EPlOGLG00000039665, ORGLA09G0076700, ORGLA06G0152500, ORGLA05G0131400, ORGLA05G0172100, ORGLA04G0124100, EPlOGLG00000029961, ORGLA11G0062400, ORGLA01G0087500, ORGLA01G0010700, EPlOGLG00000038651, EPlOGLG00000033678, ORGLA02G0320900, ORGLA11G0045700, ORGLA02G0148900, ORGLA03G0343600, ORGLA05G0154100, EPlOGLG00000008897, EPlOGLG00000019024, EPlOGLG00000027515, ORGLA03G0331400,
ORGLA06G0280500, ORGLA05G0112000, EPlOGLG00000015768, ORGLA12G0119000, ORGLA12G0176100, ORGLA01G0347000, ORGLA04G0009600, ORGLA01G0183400, EPlOGLG00000024601, EPlOGLG00000009605, ORGLA04G0068700, EPlOGLG00000034238, ORGLA07G0017100, ORGLA04G0220800, EPlOGLG00000018475, ORGLA02G0178400, EPlOGLG00000033436, ORGLA07G0160900, EPlOGLG00000026241, ORGLA01G0028700, ORGLA09G0044500, ORGLA03G0036600, ORGLA02G0188000, ORGLA03G0374300, EPlOGLG00000017726,
EPlOGLG00000018929, EPlOGLG00000035840, ORGLA08G0188800, ORGLA02G0031800, ORGLA04G0240200, ORGLA02G0244900, ORGLA06G0067500, ORGLA11G0136700, ORGLA03G0365400, ORGLA06G0218700, EPlOGLG00000003435, ORGLA01G0008100, ORGLA04G0030700, EPlOGLG00000033215, ORGLA03G0353900, ORGLA02G0342300, ORGLA05G0093600, ORGLA11G0085000, ORGLA04G0132200, ORGLA05G0231900, EPlOGLG00000029816, EPlOGLG00000040699, ORGLA02G0262500, ORGLA08G0140400, EPlOGLG00000035002,
ORGLA04G0109900, ORGLA07G0032300, EPlOGLG00000006085, ORGLA01G0042100, ORGLA02G0135100, EPlOGLG00000020094, ORGLA11G0218500, ORGLA07G0178700, ORGLA01G0207700, ORGLA01G0269400, ORGLA05G0085600, ORGLA08G0170400, ORGLA07G0042900, ORGLA04G0057600, ORGLA02G0162500, ORGLA01G0317600, ORGLA03G0013100, ORGLA08G0093700, EPlOGLG00000032701, ORGLA03G0012100, ORGLA09G0055700, ORGLA08G0094600, ORGLA01G0320700, ORGLA07G0210700, ORGLA08G0073800,
EPlOGLG00000036323, ORGLA07G0257000, ORGLA10G0066400, ORGLA08G0112300, ORGLA11G0127000, ORGLA12G0124500, ORGLA08G0216000, ORGLA10G0110200, EPlOGLG00000030857, ORGLA02G0162800, ORGLA02G0136800, ORGLA09G0010800, ORGLA06G0209800, ORGLA07G0259300, ORGLA12G0004800, ORGLA06G0135900, EPlOGLG00000033585, ORGLA01G0336800, EPlOGLG00000035596, ORGLA05G0012600, EPlOGLG00000020525, EPlOGLG00000012441, EPlOGLG00000020470, ORGLA03G0253100, ORGLA03G0175600,
EPlOGLG00000027832, ORGLA02G0201900, EPlOGLG00000027979, ORGLA03G0066700, ORGLA06G0300500, ORGLA04G0077800, EPlOGLG00000035935, EPlOGLG00000040007, ORGLA10G0092400, ORGLA06G0004300, ORGLA01G0309900, ORGLA02G0063700, ORGLA02G0319100, EPlOGLG00000010662, EPlOGLG00000031569, ORGLA06G0091400, ORGLA04G0151200, ORGLA02G0261800, ORGLA04G0171500, EPlOGLG00000032225, ORGLA10G0040800, EPlOGLG00000029730, ORGLA03G0415000, ORGLA04G0067800, ORGLA01G0223200,
ORGLA01G0114100, ORGLA02G0160700, ORGLA07G0226800, ORGLA04G0006500, ORGLA02G0306800, ORGLA09G0020800, ORGLA09G0148500, ORGLA03G0165100, ORGLA05G0031600, ORGLA02G0169600, ORGLA10G0093300, ORGLA07G0043100, ORGLA04G0207300, ORGLA05G0202400, ORGLA12G0177300, ORGLA07G0178800, ORGLA01G0050000, ORGLA12G0001700, ORGLA04G0269800, ORGLA04G0260800, EPlOGLG00000022609, ORGLA08G0007200, ORGLA04G0166900, ORGLA11G0152900, ORGLA08G0232200,
ORGLA08G0100700, EPlOGLG00000038820, ORGLA03G0385100, ORGLA04G0152200, EPlOGLG00000041022, ORGLA11G0164500, ORGLA02G0289800, ORGLA06G0012200, ORGLA04G0016600, ORGLA01G0400600, EPlOGLG00000039129, ORGLA04G0219400, ORGLA07G0250300, ORGLA07G0162700, ORGLA03G0105200, ORGLA12G0114100, EPlOGLG00000038261, ORGLA03G0190500, ORGLA07G0094200, EPlOGLG00000039332, ORGLA08G0189700, ORGLA07G0047000, ORGLA01G0181800, ORGLA12G0188700, EPlOGLG00000035064,
ORGLA04G0128800, ORGLA11G0007700, ORGLA03G0386400, ORGLA03G0405800, ORGLA02G0124300, EPlOGLG00000034164, EPlOGLG00000032289, ORGLA06G0223000, EPlOGLG00000000753, ORGLA06G0083000, ORGLA05G0189100, ORGLA02G0325200, ORGLA07G0205100, ORGLA01G0042900, ORGLA05G0046300, EPlOGLG00000022065, ORGLA01G0395500, ORGLA06G0195400, ORGLA11G0035300, EPlOGLG00000018626, ORGLA02G0210500, ORGLA08G0128900, EPlOGLG00000027054, ORGLA03G0335200, ORGLA02G0048900,
ORGLA06G0123100, ORGLA10G0000400, ORGLA07G0260200, ORGLA03G0150300, ORGLA07G0132400, ORGLA07G0204500, ORGLA05G0191500, ORGLA02G0205900, ORGLA03G0302400, ORGLA01G0154900, EPlOGLG00000001984, EPlOGLG00000014802, ORGLA12G0163600, EPlOGLG00000020402, EPlOGLG00000019101, EPlOGLG00000035928, ORGLA03G0301700, ORGLA04G0278800, ORGLA03G0285200, ORGLA04G0041800, ORGLA03G0372300, EPlOGLG00000001627, EPlOGLG00000004037, ORGLA06G0007000, ORGLA11G0139900,
EPlOGLG00000032534, ORGLA02G0297900, ORGLA03G0201600, ORGLA01G0357900, ORGLA09G0024800, ORGLA03G0075600, EPlOGLG00000032667, ORGLA07G0046500, ORGLA08G0129300, ORGLA03G0245200, ORGLA01G0112500, ORGLA03G0169800, EPlOGLG00000032539, EPlOGLG00000004462, ORGLA02G0154600, ORGLA09G0143600, ORGLA03G0169000, ORGLA02G0257300, EPlOGLG00000035355, ORGLA07G0114800, ORGLA04G0130400, ORGLA01G0024900, EPlOGLG00000003985, ORGLA01G0046300, EPlOGLG00000015968,
ORGLA01G0143100, ORGLA10G0102800, ORGLA03G0227200, EPlOGLG00000032417, EPlOGLG00000020315, EPlOGLG00000002528, EPlOGLG00000014038, ORGLA01G0253100, ORGLA01G0390100, ORGLA11G0028000, EPlOGLG00000031728, ORGLA02G0316900, ORGLA04G0023400, ORGLA06G0063200, ORGLA06G0092900, ORGLA02G0013800, ORGLA11G0153100, ORGLA07G0171600, ORGLA12G0032900, ORGLA05G0148700, ORGLA02G0258400, EPlOGLG00000000997, ORGLA12G0027000, ORGLA01G0101300, ORGLA04G0215000,
ORGLA03G0153600, EPlOGLG00000038716, ORGLA05G0179300, ORGLA07G0076400, ORGLA01G0297200, ORGLA11G0057100, ORGLA12G0101800, EPlOGLG00000036003, ORGLA08G0005800, ORGLA06G0166400, ORGLA01G0083700, ORGLA01G0013300, ORGLA06G0158800, EPlOGLG00000034080, EPlOGLG00000001387, EPlOGLG00000001059, ORGLA05G0173700, ORGLA06G0174100, EPlOGLG00000018877, ORGLA10G0099800, ORGLA06G0001500, ORGLA01G0340100, ORGLA12G0017700, ORGLA02G0036500, ORGLA06G0212200,
ORGLA09G0133500, ORGLA04G0057700, EPlOGLG00000018902, ORGLA06G0202000, ORGLA03G0024600, ORGLA08G0075700, EPlOGLG00000023925, ORGLA01G0373700, EPlOGLG00000024275, ORGLA04G0059700, EPlOGLG00000033232, ORGLA06G0194300, ORGLA01G0264700, ORGLA12G0050500, ORGLA05G0197100, ORGLA09G0133300, ORGLA11G0041000, ORGLA01G0269500, ORGLA03G0310000, ORGLA04G0255900, ORGLA06G0287400, ORGLA06G0023400, ORGLA08G0141400, ORGLA08G0229300, ORGLA04G0139700,
EPlOGLG00000009165, EPlOGLG00000037316, ORGLA12G0024000, ORGLA01G0182900, EPlOGLG00000002116, ORGLA05G0224100, EPlOGLG00000017235, ORGLA08G0161400, ORGLA02G0048600, ORGLA03G0305000, EPlOGLG00000012566, ORGLA01G0245900, ORGLA10G0086200, ORGLA08G0135500, EPlOGLG00000019986, ORGLA07G0167600, ORGLA03G0333200, ORGLA11G0131800, EPlOGLG00000014893, ORGLA09G0037700, ORGLA04G0114800, ORGLA03G0363000, ORGLA01G0145700, ORGLA11G0080500, ORGLA08G0164700,
ORGLA12G0037900, EPlOGLG00000020282, EPlOGLG00000038529, ORGLA01G0150000, ORGLA11G0066400, ORGLA08G0133500, ORGLA01G0049900, ORGLA11G0168600, ORGLA06G0015000, ORGLA10G0103200, ORGLA08G0091400, ORGLA06G0250200, ORGLA12G0155500, ORGLA12G0017200, ORGLA02G0136200, ORGLA02G0340900, ORGLA01G0297800, EPlOGLG00000030099, ORGLA01G0035900, ORGLA05G0054800, ORGLA08G0122600, ORGLA01G0236000, ORGLA08G0156100, ORGLA10G0043700, ORGLA07G0154100,
ORGLA04G0236200, EPlOGLG00000018363, EPlOGLG00000038747, EPlOGLG00000021146, ORGLA11G0147900, ORGLA06G0075600, EPlOGLG00000026211, ORGLA06G0161700, EPlOGLG00000037882, ORGLA02G0057700, ORGLA07G0199200, ORGLA12G0057400, ORGLA05G0174800, EPlOGLG00000019242, EPlOGLG00000032624, ORGLA02G0196400, ORGLA02G0336400, EPlOGLG00000022359, ORGLA05G0059900, ORGLA12G0064400, ORGLA05G0065900, ORGLA02G0119100, ORGLA03G0412900, ORGLA04G0087700, ORGLA11G0031000,
EPlOGLG00000026972, EPlOGLG00000032723, ORGLA05G0205600, ORGLA12G0123500, ORGLA01G0244500, ORGLA03G0390400, ORGLA02G0313900, ORGLA03G0288000, ORGLA05G0126300, EPlOGLG00000025041, ORGLA11G0031100, ORGLA01G0202600, ORGLA09G0063600, ORGLA01G0224900, ORGLA04G0104600, EPlOGLG00000017154, ORGLA09G0107800, EPlOGLG00000008487, EPlOGLG00000011952, ORGLA07G0071500, ORGLA03G0281300, ORGLA05G0080900, ORGLA07G0114300, ORGLA02G0123600, ORGLA01G0100900,
ORGLA05G0212600, EPlOGLG00000027599, EPlOGLG00000033755, ORGLA01G0096900, EPlOGLG00000028374, ORGLA08G0021500, EPlOGLG00000028843, EPlOGLG00000032442, ORGLA10G0054000, ORGLA05G0132400, EPlOGLG00000035521, EPlOGLG00000026349, ORGLA07G0164700, ORGLA06G0164100, EPlOGLG00000007919, ORGLA04G0150500, ORGLA04G0144700, ORGLA06G0146300, ORGLA03G0062400, ORGLA07G0168600, EPlOGLG00000032587, ORGLA10G0030500, ORGLA12G0084000, ORGLA04G0210000, EPlOGLG00000018001,
ORGLA07G0164600, ORGLA07G0127600, ORGLA07G0179400, ORGLA06G0221900, ORGLA02G0135900, EPlOGLG00000021707, ORGLA01G0208300, EPlOGLG00000018684, EPlOGLG00000019056, ORGLA08G0124900, ORGLA09G0116200, EPlOGLG00000034116, ORGLA02G0147200, ORGLA11G0167700, EPlOGLG00000025818, ORGLA09G0104300, EPlOGLG00000039591, EPlOGLG00000032485, EPlOGLG00000029774, ORGLA04G0073100, ORGLA08G0191100, ORGLA02G0110800, ORGLA03G0186700, EPlOGLG00000039490, ORGLA10G0080100,
ORGLA12G0031700, ORGLA05G0007300, EPlOGLG00000031688, EPlOGLG00000033020, ORGLA11G0052800, EPlOGLG00000010273, ORGLA11G0105800, ORGLA11G0048100, ORGLA09G0001900, ORGLA08G0069100, ORGLA05G0030200, ORGLA02G0232700, ORGLA01G0061600, ORGLA02G0124400, EPlOGLG00000016544, ORGLA12G0120500, ORGLA09G0048100, ORGLA04G0149800, EPlOGLG00000035842, ORGLA05G0128700, EPlOGLG00000038236, ORGLA04G0118600, ORGLA02G0357100, ORGLA04G0180900, EPlOGLG00000000527,
EPlOGLG00000034012, EPlOGLG00000032265, ORGLA10G0014500, ORGLA04G0116800, ORGLA05G0060300, ORGLA12G0033500, ORGLA09G0158100, ORGLA01G0239000, EPlOGLG00000011772, ORGLA01G0211100, ORGLA04G0211300, ORGLA04G0249100, ORGLA05G0221400, ORGLA03G0390500, EPlOGLG00000036705, ORGLA07G0041600, ORGLA11G0220000, ORGLA01G0237900, ORGLA09G0129600, EPlOGLG00000013972, EPlOGLG00000035924, ORGLA01G0203100, ORGLA01G0260700, ORGLA07G0202300, ORGLA12G0093000,
ORGLA01G0022600, ORGLA11G0089700, ORGLA12G0066600, ORGLA07G0268600, ORGLA03G0156200, ORGLA08G0066200, ORGLA08G0188700, ORGLA12G0162300, ORGLA02G0072300, ORGLA08G0038400, ORGLA01G0032800, EPlOGLG00000016800, ORGLA05G0097600, ORGLA11G0010700, ORGLA04G0087300, ORGLA01G0070200, EPlOGLG00000029225, EPlOGLG00000030388, ORGLA04G0149100, Ogl11g0039H06_16, ORGLA04G0080400, EPlOGLG00000010489, EPlOGLG00000020177, ORGLA03G0238400, ORGLA11G0045500,
ORGLA11G0032000, ORGLA03G0013000, EPlOGLG00000001615, ORGLA04G0178200, EPlOGLG00000034524, EPlOGLG00000041007, EPlOGLG00000040924, ORGLA01G0224700, EPlOGLG00000038164, ORGLA03G0261800, ORGLA04G0041700, ORGLA03G0364100, EPlOGLG00000038644, ORGLA02G0283700, ORGLA12G0032300, ORGLA12G0164200, EPlOGLG00000014517, ORGLA02G0065000, EPlOGLG00000018492, ORGLA07G0132700, EPlOGLG00000019370, ORGLA03G0165400, ORGLA01G0243100, ORGLA03G0058800, ORGLA06G0194800,
ORGLA07G0217700, ORGLA02G0028600, ORGLA09G0016200, ORGLA10G0124900, ORGLA06G0176400, ORGLA04G0035500, ORGLA10G0077100, ORGLA04G0091000, ORGLA01G0083000, ORGLA04G0246800, ORGLA12G0062200, ORGLA01G0076900, EPlOGLG00000013187, ORGLA05G0145200, ORGLA04G0092200, ORGLA02G0127300, ORGLA01G0156200, ORGLA06G0083900, ORGLA02G0319900, ORGLA06G0020000, ORGLA02G0061800, EPlOGLG00000002340, ORGLA12G0120900, EPlOGLG00000018868, ORGLA06G0278000,
ORGLA01G0188900, ORGLA01G0017200, ORGLA06G0070100, ORGLA07G0056900, ORGLA03G0019200, ORGLA09G0040200, ORGLA04G0236600, ORGLA11G0020800, ORGLA07G0016600, EPlOGLG00000019029, EPlOGLG00000032350, EPlOGLG00000038101, ORGLA03G0244200, ORGLA08G0054600, ORGLA10G0097100, ORGLA06G0229500, EPlOGLG00000007962, ORGLA10G0050400, ORGLA07G0254700, ORGLA12G0171400, ORGLA12G0064800, EPlOGLG00000025447, ORGLA12G0009800, ORGLA03G0259200, ORGLA03G0343700,
ORGLA11G0153800, ORGLA08G0227400, ORGLA02G0206600, EPlOGLG00000032445, ORGLA08G0032700, ORGLA05G0127300, ORGLA09G0090800, ORGLA06G0211000, ORGLA03G0235700, EPlOGLG00000013311, ORGLA04G0040700, ORGLA03G0186800, ORGLA08G0174600, ORGLA06G0101800, ORGLA01G0058300, ORGLA03G0131400, ORGLA06G0256500, ORGLA07G0158200, ORGLA07G0193000, ORGLA03G0076100, ORGLA11G0210100, ORGLA03G0109700, EPlOGLG00000018709, ORGLA01G0071800, EPlOGLG00000005006,
ORGLA05G0229600, EPlOGLG00000032517, ORGLA04G0258000, EPlOGLG00000008176, ORGLA05G0214000, EPlOGLG00000019377, ORGLA02G0309200, ORGLA06G0236900, ORGLA02G0287300, EPlOGLG00000032682, ORGLA04G0234600, ORGLA05G0039600, ORGLA01G0061200, ORGLA01G0266100, ORGLA08G0066300, ORGLA09G0094600, EPlOGLG00000023609, EPlOGLG00000005368, ORGLA02G0317700, ORGLA07G0125600, EPlOGLG00000014856, EPlOGLG00000001128, ORGLA03G0276300, EPlOGLG00000022912, ORGLA12G0198300,
ORGLA04G0222600, ORGLA05G0145600, ORGLA02G0140500, ORGLA11G0114600, ORGLA06G0139700, EPlOGLG00000011460, EPlOGLG00000023853, EPlOGLG00000018936, ORGLA04G0221900, ORGLA02G0024500, ORGLA10G0160600, ORGLA09G0006800, ORGLA01G0369000, ORGLA07G0079000, EPlOGLG00000003093, EPlOGLG00000019907, ORGLA08G0094700, ORGLA09G0153200, ORGLA10G0057700, ORGLA03G0161100, G27-6, EPlOGLG00000025601, ORGLA04G0243800, EPlOGLG00000020273, ORGLA02G0059000,
ORGLA01G0054100, ORGLA01G0300800, ORGLA01G0132400, ORGLA11G0039300, ORGLA07G0236600, ORGLA10G0124200, ORGLA09G0122000, EPlOGLG00000031150, ORGLA06G0232700, ORGLA01G0206300, EPlOGLG00000016546, ORGLA05G0193600, ORGLA12G0094600, ORGLA12G0029200, EPlOGLG00000015571, EPlOGLG00000003878, ORGLA03G0340200, ORGLA10G0103700, ORGLA01G0322200, ORGLA11G0125000, ORGLA10G0103000, EPlOGLG00000034293, EPlOGLG00000033961, ORGLA02G0070600, ORGLA05G0073900,
ORGLA02G0201800, ORGLA06G0122400, ORGLA03G0097400, EPlOGLG00000027780, ORGLA07G0050100, ORGLA06G0066600, EPlOGLG00000014000, ORGLA08G0226100, ORGLA03G0137400, ORGLA10G0030000, ORGLA02G0119800, EPlOGLG00000032854, EPlOGLG00000029673, ORGLA01G0372600, ORGLA02G0007300, ORGLA06G0072600, ORGLA02G0317600, EPlOGLG00000029681, EPlOGLG00000038817, EPlOGLG00000020033, EPlOGLG00000011243, ORGLA02G0191700, ORGLA03G0004700, ORGLA01G0409400, ORGLA08G0143300,
ORGLA09G0107700, ORGLA07G0041200, EPlOGLG00000018570, ORGLA12G0120300, ORGLA04G0174400, EPlOGLG00000024163, ORGLA03G0010800, ORGLA05G0086600, EPlOGLG00000002082, ORGLA10G0106000, EPlOGLG00000023799, EPlOGLG00000019956, ORGLA01G0183700, ORGLA01G0004000, ORGLA03G0088900, ORGLA01G0385300, ORGLA04G0234300, ORGLA07G0024000, ORGLA12G0181700, ORGLA02G0197000, ORGLA04G0160700, ORGLA09G0170600, ORGLA03G0095300, ORGLA09G0035400, ORGLA10G0076600,
Ogl12g0016G16_14, ORGLA03G0259900, EPlOGLG00000019846, ORGLA04G0259800, ORGLA07G0065000, ORGLA03G0343500, EPlOGLG00000040162, ORGLA06G0131300, ORGLA11G0060100, EPlOGLG00000013873, ORGLA06G0021500, ORGLA02G0317500, ORGLA06G0036500, ORGLA03G0004100, ORGLA04G0243500, ORGLA09G0069000, ORGLA07G0064200, ORGLA03G0354700, EPlOGLG00000034550, EPlOGLG00000017168, ORGLA01G0131200, ORGLA06G0035600, EPlOGLG00000019980, EPlOGLG00000010665, ORGLA02G0162000,
ORGLA01G0347100, EPlOGLG00000000756, ORGLA05G0169000, EPlOGLG00000026022, EPlOGLG00000020967, EPlOGLG00000024319, EPlOGLG00000006215, ORGLA04G0223900, EPlOGLG00000001175, ORGLA11G0169300, EPlOGLG00000003607, ORGLA07G0130400, EPlOGLG00000008074, ORGLA05G0035700, ORGLA03G0401200, ORGLA01G0096000, ORGLA06G0101700, EPlOGLG00000001205, EPlOGLG00000034428, ORGLA04G0073800, EPlOGLG00000020280, ORGLA11G0187800, ORGLA08G0089600, ORGLA07G0063100, ORGLA02G0170800,
ORGLA12G0193600, ORGLA02G0267700, ORGLA03G0201700, ORGLA01G0270600, ORGLA01G0287700, EPlOGLG00000034520, ORGLA06G0020200, ORGLA09G0012700, ORGLA08G0016100, EPlOGLG00000002001, ORGLA08G0181600, ORGLA03G0053500, EPlOGLG00000039752, EPlOGLG00000035612, ORGLA05G0177000, EPlOGLG00000034021, ORGLA01G0267100, ORGLA02G0152000, EPlOGLG00000029616, ORGLA06G0198100, EPlOGLG00000040922, ORGLA07G0144000, ORGLA05G0148800, EPlOGLG00000034450, ORGLA10G0131200,
ORGLA02G0077700, ORGLA04G0042700, EPlOGLG00000024980, ORGLA05G0224400, EPlOGLG00000015404, ORGLA04G0238900, ORGLA03G0096200, ORGLA05G0237100, ORGLA02G0310300, ORGLA09G0104400, ORGLA01G0380800, ORGLA08G0071300, ORGLA01G0379200, ORGLA04G0205700, EPlOGLG00000034423, ORGLA02G0011300, ORGLA08G0147300, EPlOGLG00000001944, ORGLA03G0062600, ORGLA04G0154700, EPlOGLG00000026725, ORGLA07G0096800, EPlOGLG00000033876, ORGLA06G0184300, ORGLA01G0042300,
EPlOGLG00000034528, ORGLA02G0360600, ORGLA02G0308300, ORGLA07G0157700, ORGLA04G0011900, ORGLA01G0411400, EPlOGLG00000004441, ORGLA07G0033600, ORGLA02G0273700, ORGLA07G0265700, ORGLA02G0218200, EPlOGLG00000025411, ORGLA06G0064900, ORGLA04G0263300, ORGLA06G0296600, ORGLA12G0110900, ORGLA10G0098600, ORGLA03G0241700, ORGLA09G0076500, ORGLA02G0035700, EPlOGLG00000016406, ORGLA12G0025800, ORGLA01G0012600, ORGLA01G0289500, EPlOGLG00000023580,
ORGLA01G0351600, EPlOGLG00000004955, ORGLA11G0147600, ORGLA07G0023400, EPlOGLG00000040825, ORGLA05G0131300, ORGLA06G0102400, ORGLA05G0064900, ORGLA10G0148400, ORGLA03G0113300, ORGLA02G0272800, EPlOGLG00000020655, EPlOGLG00000012315, ORGLA01G0260600, ORGLA07G0009000, ORGLA03G0076500, ORGLA12G0204600, ORGLA11G0062100, EPlOGLG00000031590, ORGLA03G0287700, EPlOGLG00000031551, EPlOGLG00000019971, ORGLA01G0293500, ORGLA02G0095100, ORGLA02G0076600,
ORGLA07G0130300, ORGLA11G0107800, ORGLA08G0170800, EPlOGLG00000037399, ORGLA01G0308000, ORGLA01G0160200, ORGLA09G0150000, EPlOGLG00000011556, ORGLA01G0264900, ORGLA09G0059600, ORGLA12G0113000, ORGLA01G0016000, EPlOGLG00000001420, EPlOGLG00000030440, EPlOGLG00000039443, EPlOGLG00000027360, ORGLA07G0019900, EPlOGLG00000004256, ORGLA06G0274700, ORGLA08G0174000, EPlOGLG00000034026, ORGLA08G0184200, ORGLA03G0265000, ORGLA01G0247000, ORGLA08G0218600,
ORGLA01G0015900, ORGLA02G0166900, ORGLA03G0073100, ORGLA06G0098100, ORGLA03G0370000, ORGLA04G0113500, ORGLA04G0158400, ORGLA06G0016200, ORGLA01G0045700, ORGLA08G0011300, ORGLA07G0245300, ORGLA06G0079500, ORGLA05G0071800, EPlOGLG00000012875, ORGLA05G0193400, ORGLA02G0069100, ORGLA11G0163500, EPlOGLG00000011326, EPlOGLG00000021277, EPlOGLG00000030128, ORGLA06G0178600, ORGLA06G0096400, ORGLA05G0008200, ORGLA03G0379700, ORGLA08G0171300,
ORGLA05G0114100, ORGLA10G0082000, ORGLA05G0129400, ORGLA08G0166600, EPlOGLG00000021144, ORGLA11G0210000, ORGLA03G0231500, ORGLA01G0087300, EPlOGLG00000028563, ORGLA12G0043200, ORGLA05G0167300, ORGLA02G0101800, EPlOGLG00000017865, EPlOGLG00000034683, ORGLA02G0324800, EPlOGLG00000016638, ORGLA03G0413300, ORGLA01G0295600, EPlOGLG00000034438, ORGLA01G0401000, ORGLA06G0231600, ORGLA03G0199000, ORGLA04G0189100, ORGLA04G0118100, ORGLA03G0391500,
ORGLA02G0324400, ORGLA02G0061000, ORGLA01G0356300, EPlOGLG00000018377, ORGLA06G0231500, EPlOGLG00000035851, EPlOGLG00000020424, ORGLA03G0296800, EPlOGLG00000028645, EPlOGLG00000037553, EPlOGLG00000036149, ORGLA09G0139000, ORGLA01G0131300, ORGLA03G0248000, ORGLA04G0008700, EPlOGLG00000002584, ORGLA08G0215300, ORGLA07G0202900, ORGLA01G0266500, ORGLA08G0177500, EPlOGLG00000031725, ORGLA02G0179500, EPlOGLG00000032319, ORGLA02G0220600, ORGLA06G0175400,
ORGLA01G0222500, ORGLA07G0084200, ORGLA01G0308100, ORGLA01G0289000, EPlOGLG00000035932, ORGLA02G0307300, ORGLA07G0250200, ORGLA12G0164400, ORGLA08G0117200, EPlOGLG00000009553, ORGLA10G0042000, ORGLA01G0156600, ORGLA11G0198100, EPlOGLG00000020874, ORGLA11G0159300, ORGLA01G0179900, ORGLA02G0354700, ORGLA04G0088600, ORGLA09G0111000, ORGLA01G0065600, ORGLA07G0193100, ORGLA11G0152000, ORGLA04G0114200, ORGLA01G0309100, EPlOGLG00000024983,
ORGLA05G0050500, EPlOGLG00000005309, EPlOGLG00000024552, EPlOGLG00000018606, ORGLA12G0027700, ORGLA08G0148600, ORGLA06G0215300, ORGLA11G0175400, ORGLA01G0353300, ORGLA10G0049500, ORGLA01G0085700, ORGLA04G0179400, EPlOGLG00000028624, ORGLA03G0030100, EPlOGLG00000001932, ORGLA10G0140000, ORGLA05G0129100, ORGLA10G0006100, EPlOGLG00000038790, ORGLA01G0080800, ORGLA06G0297000, EPlOGLG00000019239, EPlOGLG00000013715, EPlOGLG00000025208, ORGLA10G0137800,
ORGLA01G0084400, EPlOGLG00000002124, ORGLA05G0074400, EPlOGLG00000020932, ORGLA07G0087000, ORGLA07G0194400, ORGLA01G0278000, ORGLA07G0093700, ORGLA02G0009900, ORGLA03G0348500, ORGLA03G0123200, EPlOGLG00000002994, ORGLA10G0064000, ORGLA01G0162100, ORGLA07G0205000, ORGLA01G0107000, ORGLA06G0055000, ORGLA09G0085100, ORGLA12G0019100, ORGLA01G0364500, ORGLA04G0268800, ORGLA02G0341400, ORGLA11G0005100, ORGLA03G0317600, ORGLA03G0252000,
ORGLA01G0247300, ORGLA05G0108000, ORGLA01G0171900, EPlOGLG00000024614, EPlOGLG00000031346, ORGLA04G0210600, ORGLA05G0063000, ORGLA08G0020700, EPlOGLG00000020224, ORGLA03G0073500, ORGLA03G0141000, ORGLA06G0265400, ORGLA07G0071400, ORGLA10G0067700, EPlOGLG00000029286, EPlOGLG00000018983, ORGLA06G0177900, ORGLA10G0053200, ORGLA02G0111900, ORGLA01G0279500, ORGLA07G0067500, EPlOGLG00000034039, ORGLA05G0220200, ORGLA01G0322000, ORGLA07G0067000,
EPlOGLG00000032426, ORGLA11G0020400, ORGLA03G0015800, ORGLA01G0363400, ORGLA07G0086000, ORGLA02G0348200, EPlOGLG00000020573, ORGLA04G0079100, ORGLA11G0020200, ORGLA09G0087700, ORGLA04G0136100, EPlOGLG00000028723, EPlOGLG00000018608, ORGLA11G0137400, EPlOGLG00000005757, ORGLA06G0073500, ORGLA04G0141800, EPlOGLG00000007899, ORGLA05G0164400, ORGLA11G0080100, ORGLA06G0123900, ORGLA02G0272600, ORGLA08G0077800, EPlOGLG00000032354, EPlOGLG00000015939,
EPlOGLG00000001704, ORGLA03G0274300, ORGLA11G0126300, ORGLA03G0376100, EPlOGLG00000033721, ORGLA11G0095000, ORGLA05G0087100, ORGLA01G0127500, ORGLA08G0098200, ORGLA11G0016000, ORGLA04G0095000, ORGLA03G0416600, ORGLA12G0200500, ORGLA07G0033500, EPlOGLG00000007316, ORGLA03G0086400, ORGLA11G0197400, ORGLA04G0226200, ORGLA08G0043000, ORGLA08G0096600, ORGLA07G0165600, EPlOGLG00000023648, ORGLA07G0041400, EPlOGLG00000032032, ORGLA10G0027300,
ORGLA04G0007500, EPlOGLG00000031386, ORGLA08G0073200, ORGLA08G0087700, ORGLA06G0242800, ORGLA02G0356800, ORGLA07G0186200, EPlOGLG00000021118, EPlOGLG00000023859, ORGLA05G0098700, ORGLA02G0103100, EPlOGLG00000001585, EPlOGLG00000025467, ORGLA08G0014000, ORGLA08G0125000, ORGLA12G0121800, ORGLA02G0226800, EPlOGLG00000031705, EPlOGLG00000001959, ORGLA12G0205500, ORGLA07G0213200, ORGLA04G0189400, ORGLA03G0301600, ORGLA01G0259300, ORGLA01G0073700,
EPlOGLG00000032650, ORGLA10G0015400, ORGLA06G0155600, ORGLA01G0127300, ORGLA03G0327400, ORGLA05G0241200, EPlOGLG00000034485, EPlOGLG00000032444, ORGLA12G0084900, ORGLA02G0256100, ORGLA06G0195700, EPlOGLG00000037137, ORGLA08G0031800, ORGLA01G0020300, ORGLA04G0240600, ORGLA01G0248500, ORGLA09G0036900, ORGLA08G0155800, ORGLA12G0159800, ORGLA09G0006500, ORGLA10G0016700, ORGLA03G0172900, ORGLA03G0066800, ORGLA12G0117100, ORGLA04G0248500,
EPlOGLG00000003663, EPlOGLG00000033979, ORGLA12G0104200, EPlOGLG00000021098, ORGLA02G0325000, ORGLA04G0104000, ORGLA07G0160000, ORGLA09G0096300, EPlOGLG00000036935, EPlOGLG00000016461, ORGLA01G0320100, ORGLA05G0193000, ORGLA04G0254900, ORGLA02G0194400, ORGLA10G0125700, ORGLA09G0125800, EPlOGLG00000024462, ORGLA05G0163900, ORGLA12G0007000, ORGLA02G0151000, ORGLA12G0048900, ORGLA03G0189800, ORGLA04G0174600, ORGLA07G0255000, ORGLA03G0334600,
ORGLA06G0200900, ORGLA09G0078700, ORGLA03G0357800, ORGLA08G0227500, ORGLA08G0142500, ORGLA05G0193100, ORGLA10G0030600, ORGLA07G0156500, ORGLA04G0105900, ORGLA11G0152400, ORGLA08G0040300, ORGLA03G0376300, ORGLA05G0162000, ORGLA09G0120700, ORGLA04G0157600, ORGLA06G0069700, ORGLA02G0237200, ORGLA10G0030700, ORGLA10G0119200, ORGLA04G0071900, ORGLA04G0177700, ORGLA04G0085400, EPlOGLG00000004681, ORGLA03G0174800, ORGLA09G0068300,
EPlOGLG00000038572, ORGLA03G0250700, EPlOGLG00000020244, ORGLA02G0292600, ORGLA12G0035600, ORGLA06G0209400, ORGLA04G0144300, ORGLA02G0141100, EPlOGLG00000033945, ORGLA03G0152800, ORGLA11G0053700, ORGLA08G0227300, ORGLA04G0109400, ORGLA05G0134300, ORGLA11G0045600, ORGLA08G0115000, EPlOGLG00000025174, ORGLA03G0312600, ORGLA07G0244600, ORGLA06G0192500, ORGLA03G0288600, ORGLA07G0004100, ORGLA12G0202100, ORGLA05G0172000, ORGLA06G0229100,
ORGLA02G0012400, EPlOGLG00000008516, EPlOGLG00000002529, ORGLA03G0361400, ORGLA02G0026200, ORGLA02G0290900, ORGLA01G0059100, ORGLA09G0061900, ORGLA04G0158900, ORGLA01G0388700, ORGLA03G0075900, EPlOGLG00000015591, ORGLA05G0105900, EPlOGLG00000004717, EPlOGLG00000000898, ORGLA05G0168600, EPlOGLG00000032560, ORGLA01G0187100, ORGLA08G0175700, ORGLA10G0080700, ORGLA02G0249200, ORGLA03G0007300, ORGLA01G0055200, ORGLA09G0089400, EPlOGLG00000000980,
EPlOGLG00000016188, ORGLA04G0138900, ORGLA11G0197300, ORGLA01G0405100, ORGLA05G0017700, EPlOGLG00000016677, ORGLA12G0189800, ORGLA06G0246100, EPlOGLG00000018923, ORGLA02G0318000, ORGLA09G0051200, EPlOGLG00000006858, ORGLA01G0104600, ORGLA06G0074800, ORGLA08G0003500, ORGLA03G0360600, ORGLA11G0164600, ORGLA07G0164800, ORGLA08G0030800, ORGLA07G0267000, ORGLA02G0181500, ORGLA07G0140800, ORGLA12G0143100, ORGLA04G0246100, EPlOGLG00000032403,
ORGLA11G0124900, ORGLA07G0229700, EPlOGLG00000011651, ORGLA03G0286300, EPlOGLG00000040088, ORGLA01G0219700, ORGLA04G0237800, ORGLA05G0051600, ORGLA06G0221200, ORGLA10G0140800, EPlOGLG00000020197, ORGLA06G0056500, ORGLA04G0256700, ORGLA07G0115700, ORGLA07G0073800, ORGLA02G0320200, ORGLA09G0111300, ORGLA11G0022000, EPlOGLG00000018509, ORGLA11G0129000, ORGLA07G0027800, ORGLA02G0042200, ORGLA04G0163700, ORGLA05G0212200, ORGLA09G0021700,
EPlOGLG00000041134, ORGLA01G0151900, ORGLA11G0053400, EPlOGLG00000002111, ORGLA08G0223000, ORGLA03G0357700, EPlOGLG00000039848, ORGLA04G0200500, ORGLA12G0075300, ORGLA02G0063000, ORGLA10G0074000, ORGLA07G0168000, ORGLA04G0102400, MED20, ORGLA01G0262700, ORGLA06G0194500, ORGLA12G0046400, EPlOGLG00000033866, ORGLA07G0202600, ORGLA08G0114500, ORGLA06G0158900, EPlOGLG00000003098, ORGLA09G0125000, EPlOGLG00000017953, ORGLA01G0045500
